Organism: Halobacteriovorax marinus SJ. Proteins placed by automatic annotation (unreviewed entries).

Sub-pathway: L-valine from pyruvate
Step 4 of 4: branched-chain-amino-acid transaminase (EC 2.6.1.42). Genes: ilvE (BMS_2509, E1X5H8)
  L-valine + 2-oxoglutarate = 3-methyl-2-oxobutanoate + L-glutamate [RHEA:24813]
  L-leucine + 2-oxoglutarate = 4-methyl-2-oxopentanoate + L-glutamate [RHEA:18321]
  L-isoleucine + 2-oxoglutarate = (S)-3-methyl-2-oxopentanoate + L-glutamate [RHEA:24801]

Not placed at a step:
Other members. Genes: ilvC (BMS_0609, E1X545)

Pathway: L-valine biosynthesis (amino-acid biosynthesis) in Halobacteriovorax marinus SJ.
